# LOC103864382 targets

Organism: Brassica rapa
Source: PlantRegMap
Method: promoter motif matches that lie in conserved elements or pass the FunTFBS conservation filter

Targets with a functional binding site (FunTFBS) (308):
LOC103858135, LOC103874481, LOC103833763, LOC103860284, LOC103869096, LOC103834210, LOC103829198, LOC103857818, LOC103839029, LOC103869852, LOC103836978, LOC103839036, LOC103855123, LOC103850229, LOC103832142, LOC103873941, LOC103840010, LOC103835035, LOC103856211, LOC103852220, LOC103833881, LOC103852041, LOC103854373, LOC103855071, LOC103850951,
LOC103846646, LOC103857820, LOC103854241, LOC103863779, LOC103865427, LOC103859581, LOC103873024, LOC103846300, LOC103866431, LOC103850305, LOC103873279, LOC103870142, LOC103872447, LOC103862517, LOC103830278, LOC103845372, LOC103858136, LOC103855151, LOC103852546, LOC103855586, LOC103852368, LOC103847541, LOC103831833, LOC103871066, LOC103841013,
LOC103869826, LOC103870071, LOC103863384, LOC103844085, LOC103850671, LOC103852450, LOC103837113, LOC103836608, LOC103846847, LOC103862099, LOC103874680, LOC103850651, LOC103855124, LOC103866477, LOC103831605, LOC103854643, LOC103870012, LOC103867300, LOC103845018, LOC103852219, LOC103842825, LOC103860195, LOC103834635, LOC103866577, LOC103856545,
LOC103828594, LOC103869404, LOC103837906, LOC103872602, LOC103834171, LOC103851573, LOC103855696, LOC103851055, LOC103869800, LOC103828744, LOC103869437, LOC103847393, LOC103833397, LOC103833856, LOC103836694, LOC103836348, LOC103860297, LOC103845227, LOC103868345, LOC103830614, LOC103839568, LOC103846147, LOC103833095, LOC103834656, LOC103842453,
LOC103852605, LOC103863432, LOC103854963, LOC103842657, LOC103842187, LOC103842068, LOC103858621, LOC103869615, LOC103851698, LOC103855988, LOC103838714, LOC103861663, LOC103835090, LOC103844093, LOC103865484, LOC103866679, LOC103870687, LOC103856390, LOC103836116, LOC103859208, LOC103832901, LOC103856483, LOC103836607, LOC103848163, LOC103855942,
LOC103861678, LOC103853516, LOC103835791, LOC103873542, LOC103855658, LOC103830875, LOC103846627, LOC103868317, LOC103852376, LOC103866916, LOC103847431, LOC103847406, LOC103836206, LOC103860885, LOC103865096, LOC103848961, LOC103847037, LOC103847172, LOC103831309, LOC103846655, LOC103835440, LOC103834947, LOC103863782, LOC103872080, LOC103846614,
LOC103861573, LOC103847173, LOC103855136, LOC103868807, LOC103842356, LOC103865632, LOC103865203, LOC103869893, LOC103861532, LOC103844634, LOC103855024, LOC103856624, LOC103830917, LOC103844243, LOC103870103, LOC103835646, LOC103831371, LOC103850279, LOC103875135, LOC103842540, LOC103856714, LOC103854382, LOC103840552, LOC103846688, LOC103842067,
LOC103847073, LOC103849091, LOC103847072, LOC103841408, LOC103872470, LOC103829536, LOC103835386, LOC103834041, TRNAR-ACG, LOC103867133, LOC103850823, LOC103860833, LOC103854644, LOC103855533, LOC103870907, LOC103839903, LOC103836982, LOC103855059, LOC103846037, LOC103857165, LOC103844234, LOC103859965, LOC103861400, LOC103841161, LOC103833507,
LOC103847465, LOC103855410, LOC103867437, LOC103846299, LOC103831556, LOC103845539, LOC103874363, LOC103872412, LOC103872082, LOC103868731, LOC103863183, LOC103856099, LOC103832182, LOC103855721, LOC103837107, LOC103840411, LOC103841159, LOC103854391, LOC103869757, LOC103843426, LOC103853547, LOC103842858, LOC103835988, LOC103850602, LOC103869847,
LOC103850053, LOC103840496, LOC103866876, LOC103871871, LOC103864273, LOC103859880, LOC103858995, LOC103842932, LOC103838060, LOC103844233, LOC103839088, LOC103866680, LOC103870373, LOC103869072, LOC103855135, LOC103860465, LOC103873905, LOC103831784, LOC103860926, LOC103863472, LOC103874364, LOC103865628, LOC103829505, LOC103855205, LOC103863174,
LOC103868708, LOC103845716, LOC103867517, LOC103842503, LOC103865740, LOC103869216, LOC103855220, LOC103855025, LOC103862044, LOC103849438, LOC103840412, LOC103842651, LOC103836215, LOC103872718, LOC103856779, LOC103841077, LOC103849295, LOC103846844, LOC103836113, LOC103847074, LOC103861574, LOC103869699, LOC103844505, LOC103855183, LOC103857860,
LOC103848743, LOC103875085, LOC103859883, LOC103865529, LOC103850208, LOC103853429, LOC103847691, LOC103868344, LOC103830133, LOC103860353, LOC103873465, LOC103860681, LOC103872751, LOC103835859, LOC103852369, LOC103865693, LOC103860298, LOC103869630, LOC103869595, LOC103829906, LOC103874562, LOC103859118, LOC103875018, LOC103855884, LOC103866596,
LOC103855649, LOC103867135, LOC103834828, LOC103834722, LOC103855253, LOC103851765, LOC103835990, LOC103855154

Targets with a motif in a conserved element (524):
LOC103249159, LOC103249160, LOC103827520, LOC103827597, LOC103827633, LOC103827665, LOC103827691, LOC103827782, LOC103827851, LOC103827894, LOC103828073, LOC103828088, LOC103828259, LOC103828718, LOC103828797, LOC103829053, LOC103829124, LOC103829233, LOC103829347, LOC103829405, LOC103829423, LOC103829480, LOC103829526, LOC103829527, LOC103829602,
LOC103829705, LOC103829768, LOC103829847, LOC103829982, LOC103830122, LOC103830127, LOC103830140, LOC103830163, LOC103830224, LOC103830340, LOC103830492, LOC103830564, LOC103830697, LOC103830843, LOC103830979, LOC103831110, LOC103831112, LOC103831294, LOC103831578, LOC103831682, LOC103831683, LOC103831773, LOC103831799, LOC103832073, LOC103832136,
LOC103832270, LOC103832301, LOC103832412, LOC103832546, LOC103832560, LOC103832579, LOC103832588, LOC103832591, LOC103832634, LOC103832639, LOC103832680, LOC103832805, LOC103833079, LOC103833126, LOC103833240, LOC103833353, LOC103833546, LOC103833938, LOC103834021, LOC103834093, LOC103834188, LOC103834245, LOC103834253, LOC103834711, LOC103834960,
LOC103835022, LOC103835165, LOC103835192, LOC103835300, LOC103835392, LOC103835431, LOC103835432, LOC103835592, LOC103835692, LOC103835760, LOC103835807, LOC103835827, LOC103835986, LOC103836007, LOC103836038, LOC103836043, LOC103836133, LOC103836141, LOC103836421, LOC103836467, LOC103836469, LOC103836599, LOC103836797, LOC103836837, LOC103836872,
LOC103836902, LOC103836905, LOC103836949, LOC103836951, LOC103837002, LOC103837198, LOC103837273, LOC103837354, LOC103837510, LOC103837558, LOC103837752, LOC103837881, LOC103837910, LOC103838131, LOC103838382, LOC103838467, LOC103838614, LOC103838715, LOC103839071, LOC103839279, LOC103839401, LOC103839445, LOC103839788, LOC103839811, LOC103839909,
LOC103840029, LOC103840128, LOC103840142, LOC103840283, LOC103840285, LOC103840379, LOC103840391, LOC103840481, LOC103840487, LOC103840647, LOC103840967, LOC103841065, LOC103841145, LOC103841241, LOC103841262, LOC103841272, LOC103841413, LOC103841436, LOC103841455, LOC103841592, LOC103841596, LOC103841890, LOC103841891, LOC103841893, LOC103841913,
LOC103841919, LOC103841949, LOC103841968, LOC103842039, LOC103842048, LOC103842082, LOC103842129, LOC103842130, LOC103842151, LOC103842259, LOC103842296, LOC103842426, LOC103842523, LOC103842702, LOC103842733, LOC103842842, LOC103842844, LOC103842923, LOC103842925, LOC103842957, LOC103842973, LOC103843015, LOC103843036, LOC103843151, LOC103843224,
LOC103843464, LOC103843491, LOC103843499, LOC103843530, LOC103843566, LOC103843642, LOC103843803, LOC103844017, LOC103844090, LOC103844199, LOC103844223, LOC103844284, LOC103844293, LOC103844713, LOC103844785, LOC103845104, LOC103845196, LOC103845213, LOC103845536, LOC103845593, LOC103845594, LOC103845601, LOC103845694, LOC103845768, LOC103845896,
LOC103846033, LOC103846070, LOC103846255, LOC103846293, LOC103846359, LOC103846397, LOC103846400, LOC103846403, LOC103846423, LOC103846494, LOC103846596, LOC103846737, LOC103846755, LOC103846875, LOC103846943, LOC103847189, LOC103847193, LOC103847289, LOC103847305, LOC103847407, LOC103847505, LOC103847506, LOC103847683, LOC103847698, LOC103847708,
LOC103847913, LOC103848336, LOC103848481, LOC103848751, LOC103848830, LOC103848836, LOC103848960, LOC103849118, LOC103849312, LOC103849487, LOC103849619, LOC103849681, LOC103849727, LOC103849760, LOC103849909, LOC103850006, LOC103850030, LOC103850117, LOC103850143, LOC103850151, LOC103850264, LOC103850339, LOC103850484, LOC103850763, LOC103850993,
LOC103850994, LOC103851098, LOC103851188, LOC103851189, LOC103851228, LOC103851232, LOC103851896, LOC103851944, LOC103852099, LOC103852309, LOC103852564, LOC103852570, LOC103852636, LOC103852743, LOC103852870, LOC103852995, LOC103853039, LOC103853072, LOC103853074, LOC103853163, LOC103853169, LOC103853690, LOC103853778, LOC103853830, LOC103854013,
LOC103854067, LOC103854252, LOC103854618, LOC103854973, LOC103855058, LOC103855431, LOC103855435, LOC103855438, LOC103855477, LOC103855479, LOC103855501, LOC103855561, LOC103855575, LOC103855687, LOC103855723, LOC103855753, LOC103855755, LOC103855854, LOC103855982, LOC103856034, LOC103856326, LOC103856577, LOC103856800, LOC103856809, LOC103856918,
LOC103857017, LOC103857088, LOC103857213, LOC103857365, LOC103857727, LOC103857741, LOC103857827, LOC103857877, LOC103857934, LOC103858378, LOC103858395, LOC103858556, LOC103858684, LOC103858760, LOC103858829, LOC103858856, LOC103858857, LOC103858865, LOC103858866, LOC103858881, LOC103858884, LOC103858933, LOC103858941, LOC103859080, LOC103859086,
LOC103859156, LOC103859178, LOC103859196, LOC103859217, LOC103859286, LOC103859291, LOC103859296, LOC103859319, LOC103859344, LOC103859426, LOC103859484, LOC103859561, LOC103859573, LOC103859586, LOC103859638, LOC103859690, LOC103859920, LOC103860402, LOC103860763, LOC103860782, LOC103860893, LOC103860921, LOC103861212, LOC103861503, LOC103861564,
LOC103861617, LOC103861712, LOC103861846, LOC103861904, LOC103861968, LOC103862041, LOC103862116, LOC103862298, LOC103862338, LOC103862341, LOC103862436, LOC103862496, LOC103862788, LOC103862789, LOC103863072, LOC103863107, LOC103863108, LOC103863414, LOC103863415, LOC103863416, LOC103863418, LOC103863555, LOC103863570, LOC103863639, LOC103863746,
LOC103863870, LOC103864267, LOC103864291, LOC103864292, LOC103864328, LOC103864361, LOC103864398, LOC103864919, LOC103865105, LOC103865319, LOC103865348, LOC103865496, LOC103865589, LOC103865709, LOC103865805, LOC103865808, LOC103865847, LOC103865853, LOC103865869, LOC103865875, LOC103865886, LOC103865897, LOC103866185, LOC103866230, LOC103866231,
LOC103866271, LOC103866342, LOC103866346, LOC103866347, LOC103866399, LOC103866448, LOC103866506, LOC103866558, LOC103866623, LOC103866831, LOC103866844, LOC103866852, LOC103866932, LOC103866952, LOC103867038, LOC103867039, LOC103867089, LOC103867094, LOC103867240, LOC103867410, LOC103867637, LOC103867680, LOC103867721, LOC103867904, LOC103867981,
LOC103868066, LOC103868361, LOC103868363, LOC103868522, LOC103868679, LOC103868720, LOC103868729, LOC103869013, LOC103869116, LOC103869421, LOC103869422, LOC103869441, LOC103869445, LOC103869679, LOC103869721, LOC103869727, LOC103869834, LOC103869835, LOC103869865, LOC103869896, LOC103869936, LOC103870010, LOC103870088, LOC103870092, LOC103870162,
LOC103870321, LOC103870475, LOC103870534, LOC103870573, LOC103870574, LOC103870614, LOC103870722, LOC103870838, LOC103870956, LOC103870973, LOC103870976, LOC103871125, LOC103871170, LOC103871533, LOC103871643, LOC103871644, LOC103871745, LOC103871924, LOC103871929, LOC103871949, LOC103872077, LOC103872122, LOC103872269, LOC103872294, LOC103872398,
LOC103872399, LOC103872410, LOC103872415, LOC103872422, LOC103872519, LOC103872561, LOC103872633, LOC103872697, LOC103872759, LOC103872760, LOC103872767, LOC103872774, LOC103872849, LOC103873010, LOC103873021, LOC103873023, LOC103873062, LOC103873429, LOC103873479, LOC103873522, LOC103873575, LOC103873639, LOC103873726, LOC103873801, LOC103873813,
LOC103873815, LOC103873844, LOC103873999, LOC103874056, LOC103874106, LOC103874200, LOC103874324, LOC103874406, LOC103874475, LOC103874526, LOC103874605, LOC103874674, LOC103874692, LOC103874798, LOC103875021, LOC103875090, LOC103875193, LOC103875352, TRNAD-GUC, TRNAL-UAG, TRNAP-UGG, TRNAQ-UUG, TRNAS-AGA, TRNAV-GAC

Product: transcription factor bHLH18
